Organism: Kalanchoe laxiflora
Source: KlaxifloraCyc enzyme list, placed on PMN pathways by enzyme name (computationally predicted pathway/genome database)

Steps:
1. ATP + L-methionine + H2O => S-adenosyl-L-methionine + phosphate + diphosphate (EC 2.5.1.6)
   enzyme: methionine adenosyltransferase, encoded by Kalax.0002s0072, Kalax.0420s0022, Kalax.0215s0009, Kalax.0060s0083, Kalax.0397s0021, Kalax.0312s0026, Kalax.0472s0021, Kalax.0178s0086, Kalax.0034s0191, Kalax.0301s0018, Kalax.0285s0043, Kalax.0164s0101
2. S-adenosyl-L-methionine + a demethylated methyl acceptor => S-adenosyl-L-homocysteine + a methylated methyl acceptor + H+ (EC 2.1.1)
   no enzyme is linked to this step in the database
3. S-adenosyl-L-homocysteine + H2O => L-homocysteine + adenosine (EC 3.3.1.1)
   enzyme: adenosylhomocysteinase, encoded by Kalax.0494s0010, Kalax.0033s0153, Kalax.0025s0130, Kalax.0185s0025, Kalax.0077s0069, Kalax.0280s0033

Genes (18): Kalax.0002s0072, Kalax.0420s0022, Kalax.0215s0009, Kalax.0060s0083, Kalax.0397s0021, Kalax.0312s0026, Kalax.0472s0021, Kalax.0178s0086, Kalax.0034s0191, Kalax.0301s0018, Kalax.0285s0043, Kalax.0164s0101, Kalax.0494s0010, Kalax.0033s0153, Kalax.0025s0130, Kalax.0185s0025, Kalax.0077s0069, Kalax.0280s0033

This is the pathway L-methionine degradation I (to L-homocysteine)

Identifier: METHIONINE-DEG1-PWY
Pathway class: L-methionine Degradation
Evidence in the reference record: computational

Summary (from the reference record of this pathway):
In the degradation pathway shown here, L-methionine is first metabolized toS-adenosyl-L-methionine (SAM), a compound that mediates most biological methylations. In the second reaction, the S-methyl group is transferred to other acceptors in a transmethylation step. The product, S-adenosyl-L-homocysteine, is then hydrolyzed to L-homocysteine and adenosine. L-homocysteine is a branch point. In rats and humans approximately half of the homocysteine formed is remethylated back to methionine via two salvage pathways, one involving methionine synthase (EC 2.1.1.13), and the other involving betaine-homocysteine S-methyltransferase (EC 2.1.1.5) (see methionine salvage II (mammalia)). The remainder of the homocysteine is degraded further. The first step is the condensation with serine to form L-cystathionine. cystathionine γ-lyase catalyzes cleavage of the C-γ-S bond of L-cystathionine, yielding L-cysteine, 2-oxobutanoate and ammonia in a transsulfuration reaction (see cysteine biosynthesis/homocysteine degradation) [PMID 3309559, 15539209].
